A KEGG organism pathway
Organism: Mycolicibacter hiberniae (Prokaryotes > Bacteria > Actinomycetota > Mycolicibacter)
The steps and any description are KEGG's general ones. This genome's genes are matched to them by orthology.

## Reaction sequence 1
1) D-Glucose 1-phosphate => dTDP-glucose. dTTP + D-Glucose 1-phosphate <=> Diphosphate + dTDP-glucose (R02328, EC 2.7.7.24). Catalysed by glucose-1-phosphate thymidylyltransferase: rmlA (MHIB_38490).
2) dTDP-glucose => dTDP-4-oxo-6-deoxy-D-glucose. dTDP-glucose <=> dTDP-4-oxo-6-deoxy-D-glucose + H2O (R06513, EC 4.2.1.46). Catalysed by dTDP-glucose 4,6-dehydratase: rfbB (MHIB_25050), rmlB (MHIB_26960).
3) dTDP-4-oxo-6-deoxy-D-glucose <=> dTDP-4-dehydro-beta-L-rhamnose (R06514, EC 5.1.3.13). Catalysed by dTDP-4-dehydrorhamnose 3,5-epimerase: rmlC (MHIB_26970).
4) dTDP-4-dehydro-beta-L-rhamnose => dTDP-L-rhamnose. dTDP-L-rhamnose + NADP+ <=> dTDP-4-dehydro-beta-L-rhamnose + NADPH + H+ (R02777, EC 1.1.1.133). Catalysed by dTDP-4-dehydrorhamnose reductase: rmlD (MHIB_24600).

## Further reactions
D-Glucose 6-phosphate <=> 1D-myo-Inositol 3-phosphate (R07324, EC 5.5.1.4). Catalysed by myo-inositol-1-phosphate synthase: ino1 (MHIB_35950).
1D-myo-Inositol 3-phosphate => myo-Inositol. 1D-myo-Inositol 3-phosphate + H2O <=> myo-Inositol + Orthophosphate (R01187, EC 3.1.3.25). Catalysed by myo-inositol-1(or 4)-monophosphatase: impA (MHIB_16020), suhB (MHIB_32860).
D-Glucose => D-Glucose 6-phosphate. ATP + D-Glucose <=> ADP + D-Glucose 6-phosphate (R00299, EC 2.7.1.2). Catalysed by glucokinase: MHIB_01860.

Name of this pathway: Streptomycin biosynthesis - Mycolicibacter hiberniae
KEGG pathway mhib00521
Class: Metabolism > Biosynthesis of other secondary metabolites

## Modules complete in this genome
dTDP-L-Rha biosynthesis, Glc-1P => dTDP-L-Rha (M00793)
